EMBL GEMs Chthonomonas calidirosea T49: Threonine and Lysine Metabolism
Organism: Chthonomonas calidirosea T49
12 reactions and 13 genes.
The model file names no subsystems; reactions are grouped by the subsystem or pathway that their identifiers have in BiGG, VMH, KEGG or MetaCyc, so a group may be only a fragment of its pathway.

reaction | equation | compartment | EC | gene rule | PMID
ASPK: Aspartate kinase | L-Aspartate + ATP <-> 4-Phospho-L-aspartate + ADP | cytosol | 2.7.2.4 | WP_016481905.1 | -
ASAD: Aspartate-semialdehyde dehydrogenase | L-Aspartate 4-semialdehyde + NADP+ + Phosphate <-> 4-Phospho-L-aspartate + H+ + NADPH | cytosol | 1.2.1.11 | - | -
ATHRDHr: L-allo-threonine dehydrogenase | L-Allo-threonine + NADP+ <-> L-2-Amino-3-oxobutanoate + H+ + NADPH | cytosol | 1.1.1.381 | WP_016482727.1 | -
HSDy: Homoserine dehydrogenase (NADPH) | L-Homoserine + NADP+ <-> L-Aspartate 4-semialdehyde + H+ + NADPH | cytosol | 1.1.1.3 | WP_016482264.1 | -
DHDPS: Dihydrodipicolinate synthase | L-Aspartate 4-semialdehyde + Pyruvate -> 2,3-Dihydrodipicolinate + H+ + 2 H2O | cytosol | - | WP_016483777.1 or WP_016484067.1 | -
DHDPRy: Dihydrodipicolinate reductase (NADPH) | 2,3-Dihydrodipicolinate + H+ + NADPH -> NADP+ + 2,3,4,5-Tetrahydrodipicolinate | cytosol | 1.3.1.26 | WP_016482889.1 | -
THDPS: Tetrahydrodipicolinate succinylase | H2O + Succinyl-CoA + 2,3,4,5-Tetrahydrodipicolinate -> CoA + N-Succinyl-2-L-amino-6-oxoheptanedioate | cytosol | 2.3.1.117 | - | -
SDPTA: Succinyldiaminopimelate transaminase | 2-Oxoglutarate + N-Succinyl-LL-2,6-diaminoheptanedioate <-> L-Glutamate + N-Succinyl-2-L-amino-6-oxoheptanedioate | cytosol | 2.6.1.17 | WP_016483393.1 | -
SDPDS: Succinyl-diaminopimelate desuccinylase | H2O + N-Succinyl-LL-2,6-diaminoheptanedioate -> LL-2,6-Diaminoheptanedioate + Succinate | cytosol | 3.5.1.18 | WP_081648253.1 | -
DAPE: Diaminopimelate epimerase | LL-2,6-Diaminoheptanedioate <-> Meso-2,6-Diaminoheptanedioate | cytosol | 5.1.1.7 | WP_016481856.1 or WP_016481916.1 | -
DAPDC: Diaminopimelate decarboxylase | Meso-2,6-Diaminoheptanedioate + H+ -> CO2 + L-Lysine | cytosol | 4.1.1.20 | WP_016483889.1 | -
THRS: Threonine synthase | H2O + O-Phospho-L-homoserine -> Phosphate + L-Threonine | cytosol | 4.2.3.1 | WP_016482992.1 or WP_044948775.1 | -

Genes: WP_016481905.1, WP_016482727.1, WP_016483889.1, WP_016481856.1, WP_016481916.1, WP_016482889.1, WP_016483777.1, WP_016484067.1, WP_016482264.1, WP_081648253.1, WP_016483393.1, WP_016482992.1, WP_044948775.1